Phosphatidylinositol phosphate biosynthesis in Channa argus

Class: Phospholipid metabolism. Proteins placed by automatic annotation (unreviewed entries).

Member: phosphatidylinositol-4,5-bisphosphate 3-kinase (EC 2.7.1.153); non-specific serine/threonine protein kinase (EC 2.7.11.1); phosphatidylinositol 3-kinase (EC 2.7.1.137); phosphatidylinositol-4-phosphate 3-kinase (EC 2.7.1.154). Genes: EXN66_Car020619 (A0A6G1QRT2)
  a 1,2-diacyl-sn-glycero-3-phospho-(1D-myo-inositol-4,5-bisphosphate) + ATP = a 1,2-diacyl-sn-glycero-3-phospho-(1D-myo-inositol-3,4,5-trisphosphate) + ADP + H(+) [RHEA:21292]
  L-seryl-[protein] + ATP = O-phospho-L-seryl-[protein] + ADP + H(+) [RHEA:17989]
  a 1,2-diacyl-sn-glycero-3-phospho-(1D-myo-inositol) + ATP = a 1,2-diacyl-sn-glycero-3-phospho-(1D-myo-inositol-3-phosphate) + ADP + H(+) [RHEA:12709]
  a 1,2-diacyl-sn-glycero-3-phospho-(1D-myo-inositol 4-phosphate) + ATP = a 1,2-diacyl-sn-glycero-3-phospho-(1D-myo-inositol-3,4-bisphosphate) + ADP + H(+) [RHEA:18373]
Member: phosphatidylinositol-4,5-bisphosphate 3-kinase (EC 2.7.1.153); non-specific serine/threonine protein kinase (EC 2.7.11.1); phosphatidylinositol 3-kinase (EC 2.7.1.137). Genes: EXN66_Car006280 (A0A6G1PK46)
  a 1,2-diacyl-sn-glycero-3-phospho-(1D-myo-inositol-4,5-bisphosphate) + ATP = a 1,2-diacyl-sn-glycero-3-phospho-(1D-myo-inositol-3,4,5-trisphosphate) + ADP + H(+) [RHEA:21292]
  L-seryl-[protein] + ATP = O-phospho-L-seryl-[protein] + ADP + H(+) [RHEA:17989]
  a 1,2-diacyl-sn-glycero-3-phospho-(1D-myo-inositol) + ATP = a 1,2-diacyl-sn-glycero-3-phospho-(1D-myo-inositol-3-phosphate) + ADP + H(+) [RHEA:12709]
  1-octadecanoyl-2-(5Z,8Z,11Z,14Z)-eicosatetraenoyl-sn-glycero-3-phospho-1D-myo-inositol 4,5-bisphosphate + ATP = 1-octadecanoyl-2-(5Z,8Z,11Z,14Z-eicosatetraenoyl)-sn-glycero-3-phospho-(1D-myo-inositol 3,4,5-triphosphate) + ADP + H(+) [RHEA:43396]
  1,2-dioctanoyl-sn-glycero-3-phospho-(1D-myo-inositol-4,5-bisphosphate) + ATP = 1,2-dioctanoyl-sn-glycero-3-phospho-(1D-myo-inositol-3,4,5-trisphosphate) + ADP + H(+) [RHEA:55632]
Member: phosphatidylinositol-4,5-bisphosphate 3-kinase (EC 2.7.1.153); non-specific serine/threonine protein kinase (EC 2.7.11.1); phosphatidylinositol 3-kinase (EC 2.7.1.137). Genes: EXN66_Car014785 (A0A6G1QA03)
  a 1,2-diacyl-sn-glycero-3-phospho-(1D-myo-inositol-4,5-bisphosphate) + ATP = a 1,2-diacyl-sn-glycero-3-phospho-(1D-myo-inositol-3,4,5-trisphosphate) + ADP + H(+) [RHEA:21292]
  L-seryl-[protein] + ATP = O-phospho-L-seryl-[protein] + ADP + H(+) [RHEA:17989]
  1-octadecanoyl-2-(5Z,8Z,11Z,14Z)-eicosatetraenoyl-sn-glycero-3-phospho-1D-myo-inositol 4,5-bisphosphate + ATP = 1-octadecanoyl-2-(5Z,8Z,11Z,14Z-eicosatetraenoyl)-sn-glycero-3-phospho-(1D-myo-inositol 3,4,5-triphosphate) + ADP + H(+) [RHEA:43396]
  a 1,2-diacyl-sn-glycero-3-phospho-(1D-myo-inositol) + ATP = a 1,2-diacyl-sn-glycero-3-phospho-(1D-myo-inositol-3-phosphate) + ADP + H(+) [RHEA:12709]
  1,2-dioctanoyl-sn-glycero-3-phospho-(1D-myo-inositol-4,5-bisphosphate) + ATP = 1,2-dioctanoyl-sn-glycero-3-phospho-(1D-myo-inositol-3,4,5-trisphosphate) + ADP + H(+) [RHEA:55632]
Member: phosphatidylinositol-4,5-bisphosphate 3-kinase (EC 2.7.1.153). Genes: EXN66_Car008762 (A0A6G1PSX1), EXN66_Car012451 (A0A6G1Q336)
  a 1,2-diacyl-sn-glycero-3-phospho-(1D-myo-inositol-4,5-bisphosphate) + ATP = a 1,2-diacyl-sn-glycero-3-phospho-(1D-myo-inositol-3,4,5-trisphosphate) + ADP + H(+) [RHEA:21292]
  1-octadecanoyl-2-(5Z,8Z,11Z,14Z)-eicosatetraenoyl-sn-glycero-3-phospho-1D-myo-inositol 4,5-bisphosphate + ATP = 1-octadecanoyl-2-(5Z,8Z,11Z,14Z-eicosatetraenoyl)-sn-glycero-3-phospho-(1D-myo-inositol 3,4,5-triphosphate) + ADP + H(+) [RHEA:43396]
